maker-scaffold10236-snap-gene-1.13 targets (part 3 of 8)
Eragrostis tef, PlantRegMap

Method: promoter scan with the factor's binding motif, no further support

Genes with the motif in their promoter, continued:
maker-scaffold16494-snap-gene-0.17, maker-scaffold165-augustus-gene-0.33, maker-scaffold165-augustus-gene-0.35, maker-scaffold165-snap-gene-1.43, maker-scaffold1654-snap-gene-0.34, maker-scaffold1658-snap-gene-0.54, maker-scaffold16582-snap-gene-0.17, maker-scaffold166-augustus-gene-0.26, maker-scaffold166-snap-gene-0.29, maker-scaffold166-snap-gene-1.35, maker-scaffold1662-snap-gene-1.11, maker-scaffold1663-augustus-gene-0.25, maker-scaffold1664-augustus-gene-0.46, maker-scaffold16649-augustus-gene-0.10, maker-scaffold16656-snap-gene-0.6, maker-scaffold1667-augustus-gene-0.39, maker-scaffold1669-augustus-gene-1.20, maker-scaffold1669-augustus-gene-2.30, maker-scaffold1669-snap-gene-1.26, maker-scaffold1671-augustus-gene-0.18, maker-scaffold16733-augustus-gene-0.17, maker-scaffold1675-snap-gene-0.33, maker-scaffold1676-augustus-gene-1.33, maker-scaffold1676-snap-gene-0.31, maker-scaffold1676-snap-gene-0.35,
maker-scaffold1677-snap-gene-0.18, maker-scaffold16796-augustus-gene-0.9, maker-scaffold16809-snap-gene-0.24, maker-scaffold1684-snap-gene-0.10, maker-scaffold16862-augustus-gene-0.12, maker-scaffold1689-augustus-gene-0.24, maker-scaffold1689-snap-gene-0.26, maker-scaffold1691-augustus-gene-0.34, maker-scaffold1691-snap-gene-0.37, maker-scaffold16927-augustus-gene-0.10, maker-scaffold16929-augustus-gene-0.12, maker-scaffold1694-augustus-gene-0.9, maker-scaffold16948-augustus-gene-0.6, maker-scaffold1697-augustus-gene-0.30, maker-scaffold1697-augustus-gene-2.36, maker-scaffold1697-snap-gene-0.37, maker-scaffold17-augustus-gene-1.38, maker-scaffold17-snap-gene-1.49, maker-scaffold170-snap-gene-3.36, maker-scaffold1700-augustus-gene-0.27, maker-scaffold1701-snap-gene-0.29, maker-scaffold1701-snap-gene-2.34, maker-scaffold1701-snap-gene-2.35, maker-scaffold1701-snap-gene-2.37, maker-scaffold17020-augustus-gene-0.13,
maker-scaffold171-snap-gene-0.25, maker-scaffold171-snap-gene-0.28, maker-scaffold171-snap-gene-1.61, maker-scaffold1710-augustus-gene-0.15, maker-scaffold1710-augustus-gene-1.40, maker-scaffold17173-augustus-gene-0.6, maker-scaffold1719-augustus-gene-1.34, maker-scaffold1719-snap-gene-2.22, maker-scaffold1720-augustus-gene-0.32, maker-scaffold1728-augustus-gene-0.40, maker-scaffold173-snap-gene-0.28, maker-scaffold1732-snap-gene-1.28, maker-scaffold1733-snap-gene-1.24, maker-scaffold1734-augustus-gene-0.30, maker-scaffold1739-snap-gene-0.32, maker-scaffold1740-snap-gene-0.40, maker-scaffold17417-augustus-gene-0.8, maker-scaffold1743-augustus-gene-0.33, maker-scaffold1743-augustus-gene-1.28, maker-scaffold1744-augustus-gene-0.26, maker-scaffold17489-snap-gene-0.22, maker-scaffold1749-augustus-gene-1.29, maker-scaffold1750-snap-gene-0.45, maker-scaffold1750-snap-gene-0.46, maker-scaffold1750-snap-gene-1.40,
maker-scaffold1753-augustus-gene-1.23, maker-scaffold1753-augustus-gene-1.27, maker-scaffold17547-snap-gene-0.26, maker-scaffold1756-augustus-gene-0.44, maker-scaffold1757-augustus-gene-1.46, maker-scaffold1757-augustus-gene-1.49, maker-scaffold1757-snap-gene-1.53, maker-scaffold1758-augustus-gene-3.33, maker-scaffold1758-snap-gene-2.32, maker-scaffold176-augustus-gene-0.37, maker-scaffold1761-augustus-gene-0.25, maker-scaffold1762-augustus-gene-0.29, maker-scaffold1767-snap-gene-1.34, maker-scaffold17692-augustus-gene-0.14, maker-scaffold1770-augustus-gene-0.23, maker-scaffold1770-augustus-gene-1.34, maker-scaffold1770-snap-gene-0.29, maker-scaffold1770-snap-gene-2.27, maker-scaffold17714-augustus-gene-0.5, maker-scaffold1772-augustus-gene-0.34, maker-scaffold1772-augustus-gene-1.33, maker-scaffold1772-snap-gene-1.39, maker-scaffold17729-augustus-gene-0.15, maker-scaffold1780-augustus-gene-0.30, maker-scaffold1783-augustus-gene-0.19,
maker-scaffold1783-snap-gene-0.23, maker-scaffold1785-augustus-gene-0.19, maker-scaffold1788-snap-gene-0.18, maker-scaffold1789-snap-gene-0.40, maker-scaffold1794-snap-gene-1.44, maker-scaffold1794-snap-gene-1.48, maker-scaffold1795-augustus-gene-1.40, maker-scaffold1795-augustus-gene-1.42, maker-scaffold1795-augustus-gene-2.43, maker-scaffold1795-snap-gene-1.47, maker-scaffold1795-snap-gene-1.53, maker-scaffold1798-snap-gene-0.52, maker-scaffold17986-augustus-gene-0.3, maker-scaffold1800-snap-gene-0.28, maker-scaffold1801-augustus-gene-0.24, maker-scaffold18056-snap-gene-0.4, maker-scaffold18073-snap-gene-0.9, maker-scaffold18078-snap-gene-0.3, maker-scaffold1808-augustus-gene-1.25, maker-scaffold181-snap-gene-4.18, maker-scaffold1811-snap-gene-0.30, maker-scaffold1813-augustus-gene-2.30, maker-scaffold1814-augustus-gene-0.49, maker-scaffold1815-snap-gene-0.38, maker-scaffold1815-snap-gene-0.40,
maker-scaffold1817-snap-gene-0.34, maker-scaffold18173-snap-gene-0.19, maker-scaffold1820-snap-gene-0.44, maker-scaffold1820-snap-gene-0.45, maker-scaffold1820-snap-gene-0.49, maker-scaffold1820-snap-gene-0.51, maker-scaffold1820-snap-gene-1.40, maker-scaffold1820-snap-gene-1.42, maker-scaffold1822-augustus-gene-1.36, maker-scaffold1822-augustus-gene-1.38, maker-scaffold1823-snap-gene-0.36, maker-scaffold1824-augustus-gene-0.42, maker-scaffold1824-snap-gene-0.59, maker-scaffold18243-snap-gene-0.12, maker-scaffold1825-snap-gene-0.28, maker-scaffold1825-snap-gene-0.29, maker-scaffold1830-snap-gene-0.21, maker-scaffold1832-augustus-gene-1.32, maker-scaffold1832-augustus-gene-1.38, maker-scaffold1832-snap-gene-1.44, maker-scaffold1834-snap-gene-0.49, maker-scaffold1834-snap-gene-0.57, maker-scaffold18354-snap-gene-0.9, maker-scaffold18405-snap-gene-0.4, maker-scaffold18425-snap-gene-0.6,
maker-scaffold18483-augustus-gene-0.9, maker-scaffold1849-augustus-gene-1.44, maker-scaffold1849-snap-gene-1.50, maker-scaffold1850-snap-gene-1.47, maker-scaffold1850-snap-gene-2.25, maker-scaffold1851-snap-gene-0.39, maker-scaffold1856-augustus-gene-0.15, maker-scaffold18579-augustus-gene-0.2, maker-scaffold1859-augustus-gene-1.39, maker-scaffold1859-snap-gene-1.48, maker-scaffold18595-snap-gene-0.10, maker-scaffold186-snap-gene-1.6, maker-scaffold1862-snap-gene-0.9, maker-scaffold1869-augustus-gene-0.19, maker-scaffold187-augustus-gene-0.22, maker-scaffold1871-snap-gene-0.14, maker-scaffold18724-snap-gene-0.7, maker-scaffold1875-snap-gene-0.43, maker-scaffold1882-augustus-gene-1.36, maker-scaffold1882-augustus-gene-1.39, maker-scaffold1882-snap-gene-1.51, maker-scaffold18839-augustus-gene-0.11, maker-scaffold1884-augustus-gene-0.20, maker-scaffold1886-augustus-gene-1.38, maker-scaffold1886-snap-gene-1.54,
maker-scaffold1889-snap-gene-1.28, maker-scaffold1894-augustus-gene-0.35, maker-scaffold1894-augustus-gene-1.31, maker-scaffold1894-snap-gene-0.42, maker-scaffold1894-snap-gene-1.46, maker-scaffold1896-snap-gene-0.36, maker-scaffold1898-snap-gene-0.47, maker-scaffold190-snap-gene-0.49, maker-scaffold190-snap-gene-0.51, maker-scaffold19000-augustus-gene-0.4, maker-scaffold1903-snap-gene-0.27, maker-scaffold1905-snap-gene-0.51, maker-scaffold1906-augustus-gene-3.34, maker-scaffold19078-augustus-gene-0.6, maker-scaffold1909-snap-gene-0.25, maker-scaffold191-snap-gene-0.31, maker-scaffold1910-augustus-gene-0.25, maker-scaffold1911-augustus-gene-0.30, maker-scaffold19120-augustus-gene-0.9, maker-scaffold19120-snap-gene-0.10, maker-scaffold1913-augustus-gene-1.38, maker-scaffold1913-snap-gene-1.57, maker-scaffold1915-augustus-gene-0.29, maker-scaffold1915-augustus-gene-1.42, maker-scaffold1915-snap-gene-1.58,
maker-scaffold1918-augustus-gene-0.29, maker-scaffold1918-snap-gene-0.32, maker-scaffold1919-augustus-gene-0.32, maker-scaffold1919-snap-gene-0.36, maker-scaffold19279-snap-gene-0.16, maker-scaffold193-augustus-gene-0.29, maker-scaffold1930-augustus-gene-1.10, maker-scaffold1930-snap-gene-0.19, maker-scaffold19303-augustus-gene-0.12, maker-scaffold1935-snap-gene-0.50, maker-scaffold19358-augustus-gene-0.2, maker-scaffold19382-snap-gene-0.3, maker-scaffold1940-snap-gene-0.19, maker-scaffold1942-augustus-gene-1.30, maker-scaffold1942-augustus-gene-1.32, maker-scaffold1942-augustus-gene-2.25, maker-scaffold1942-snap-gene-0.30, maker-scaffold1945-augustus-gene-0.33, maker-scaffold1946-augustus-gene-0.36, maker-scaffold1946-augustus-gene-1.52, maker-scaffold1946-snap-gene-1.65, maker-scaffold19468-snap-gene-0.6, maker-scaffold1948-snap-gene-0.41, maker-scaffold1949-augustus-gene-0.21, maker-scaffold1949-augustus-gene-0.27,
maker-scaffold1949-augustus-gene-1.15, maker-scaffold1949-snap-gene-0.29, maker-scaffold1951-augustus-gene-1.24, maker-scaffold1954-augustus-gene-0.17, maker-scaffold19563-snap-gene-0.3, maker-scaffold196-augustus-gene-0.36, maker-scaffold196-augustus-gene-1.30, maker-scaffold196-snap-gene-0.41, maker-scaffold1962-snap-gene-1.9, maker-scaffold19647-augustus-gene-0.3, maker-scaffold1966-snap-gene-0.29, maker-scaffold1966-snap-gene-1.21, maker-scaffold19675-snap-gene-0.6, maker-scaffold1973-augustus-gene-1.36, maker-scaffold1973-snap-gene-1.48, maker-scaffold1976-augustus-gene-2.38, maker-scaffold1976-augustus-gene-3.24, maker-scaffold1976-snap-gene-3.27, maker-scaffold1977-augustus-gene-0.14, maker-scaffold1979-augustus-gene-1.23, maker-scaffold1980-snap-gene-0.35, maker-scaffold1980-snap-gene-1.35, maker-scaffold1981-augustus-gene-0.32, maker-scaffold1981-augustus-gene-1.25, maker-scaffold1984-snap-gene-0.37,
maker-scaffold1985-augustus-gene-1.18, maker-scaffold1985-snap-gene-0.32, maker-scaffold1985-snap-gene-1.24, maker-scaffold1993-snap-gene-0.40, maker-scaffold1994-augustus-gene-0.33, maker-scaffold1994-snap-gene-0.37, maker-scaffold1994-snap-gene-0.40, maker-scaffold1995-snap-gene-0.37, maker-scaffold1996-snap-gene-0.30, maker-scaffold1996-snap-gene-0.33, maker-scaffold1996-snap-gene-1.46, maker-scaffold1997-snap-gene-0.27, maker-scaffold2-snap-gene-2.38, maker-scaffold2-snap-gene-2.43, maker-scaffold2-snap-gene-2.44, maker-scaffold20-snap-gene-2.38, maker-scaffold2003-snap-gene-2.39, maker-scaffold2003-snap-gene-2.40, maker-scaffold2004-augustus-gene-1.26, maker-scaffold2004-snap-gene-1.27, maker-scaffold2011-augustus-gene-0.27, maker-scaffold2011-augustus-gene-0.28, maker-scaffold2011-snap-gene-1.23, maker-scaffold20156-augustus-gene-0.6, maker-scaffold2018-augustus-gene-1.30,
maker-scaffold2018-snap-gene-1.52, maker-scaffold2018-snap-gene-2.27, maker-scaffold2019-snap-gene-1.18, maker-scaffold202-augustus-gene-0.25, maker-scaffold202-augustus-gene-3.31, maker-scaffold202-augustus-gene-3.32, maker-scaffold202-snap-gene-0.34, maker-scaffold2021-augustus-gene-0.28, maker-scaffold2021-augustus-gene-1.29, maker-scaffold2024-snap-gene-0.22, maker-scaffold2024-snap-gene-0.23, maker-scaffold2025-augustus-gene-2.33, maker-scaffold2025-snap-gene-1.51, maker-scaffold2025-snap-gene-1.58, maker-scaffold2028-augustus-gene-2.25, maker-scaffold2028-snap-gene-2.36, maker-scaffold2029-augustus-gene-0.26, maker-scaffold203-snap-gene-1.40, maker-scaffold2031-snap-gene-0.41, maker-scaffold2033-augustus-gene-0.37, maker-scaffold2033-augustus-gene-0.38, maker-scaffold2037-snap-gene-0.40, maker-scaffold2037-snap-gene-0.41, maker-scaffold2042-augustus-gene-0.40, maker-scaffold2042-snap-gene-2.42,
maker-scaffold2045-augustus-gene-1.30, maker-scaffold2046-augustus-gene-1.39, maker-scaffold2049-snap-gene-0.25, maker-scaffold2049-snap-gene-0.26, maker-scaffold2049-snap-gene-0.28, maker-scaffold2049-snap-gene-0.29, maker-scaffold2050-augustus-gene-0.50, maker-scaffold2052-augustus-gene-0.36, maker-scaffold2052-augustus-gene-0.38, maker-scaffold20539-augustus-gene-0.7, maker-scaffold2056-snap-gene-0.38, maker-scaffold20562-augustus-gene-0.5, maker-scaffold20583-snap-gene-0.13, maker-scaffold206-snap-gene-0.25, maker-scaffold206-snap-gene-0.26, maker-scaffold206-snap-gene-1.25, maker-scaffold20614-snap-gene-0.11, maker-scaffold2063-snap-gene-1.35, maker-scaffold20647-augustus-gene-0.4, maker-scaffold2066-snap-gene-1.20, maker-scaffold2067-augustus-gene-1.29, maker-scaffold2067-snap-gene-0.34, maker-scaffold2071-augustus-gene-1.43, maker-scaffold2071-augustus-gene-2.30, maker-scaffold2071-snap-gene-1.49,
maker-scaffold2071-snap-gene-2.46, maker-scaffold2071-snap-gene-2.47, maker-scaffold2071-snap-gene-2.48, maker-scaffold2072-augustus-gene-0.10, maker-scaffold2072-augustus-gene-0.8, maker-scaffold2073-snap-gene-0.35, maker-scaffold2073-snap-gene-0.42, maker-scaffold2073-snap-gene-0.45, maker-scaffold2074-augustus-gene-3.35, maker-scaffold2074-snap-gene-0.36, maker-scaffold2074-snap-gene-1.30, maker-scaffold2074-snap-gene-2.49, maker-scaffold2074-snap-gene-2.52, maker-scaffold2083-snap-gene-0.8, maker-scaffold2086-snap-gene-0.33, maker-scaffold2086-snap-gene-0.35, maker-scaffold2088-snap-gene-0.42, maker-scaffold2092-augustus-gene-1.19, maker-scaffold2092-augustus-gene-1.20, maker-scaffold2092-augustus-gene-1.21, maker-scaffold2092-snap-gene-0.33, maker-scaffold2093-snap-gene-1.23, maker-scaffold2097-augustus-gene-0.21, maker-scaffold2098-augustus-gene-0.26, maker-scaffold2098-snap-gene-0.29,
maker-scaffold2098-snap-gene-0.32, maker-scaffold21-augustus-gene-4.38, maker-scaffold21-augustus-gene-4.46, maker-scaffold210-snap-gene-1.19, maker-scaffold21051-snap-gene-0.4, maker-scaffold2107-snap-gene-0.29, maker-scaffold2108-snap-gene-0.9, maker-scaffold2112-snap-gene-0.38, maker-scaffold2112-snap-gene-1.37, maker-scaffold2112-snap-gene-3.29, maker-scaffold2113-snap-gene-0.40, maker-scaffold2113-snap-gene-1.23, maker-scaffold2117-augustus-gene-1.22, maker-scaffold2117-snap-gene-0.27, maker-scaffold2117-snap-gene-0.29, maker-scaffold2118-augustus-gene-1.28, maker-scaffold212-snap-gene-1.35, maker-scaffold2121-snap-gene-0.29, maker-scaffold2130-augustus-gene-0.24, maker-scaffold2130-augustus-gene-3.30, maker-scaffold2130-snap-gene-2.31, maker-scaffold2131-snap-gene-0.21, maker-scaffold2133-snap-gene-0.30, maker-scaffold2134-augustus-gene-0.26, maker-scaffold2134-augustus-gene-0.28,
maker-scaffold2134-augustus-gene-1.29, maker-scaffold2134-snap-gene-0.38, maker-scaffold2134-snap-gene-0.41, maker-scaffold21396-snap-gene-0.24, maker-scaffold214-augustus-gene-1.35, maker-scaffold214-augustus-gene-1.38, maker-scaffold2141-augustus-gene-0.26, maker-scaffold21433-augustus-gene-0.7, maker-scaffold2145-snap-gene-0.21, maker-scaffold2150-snap-gene-0.40, maker-scaffold2152-snap-gene-0.32, maker-scaffold2152-snap-gene-0.34, maker-scaffold2153-augustus-gene-0.25, maker-scaffold2153-augustus-gene-1.45, maker-scaffold2155-snap-gene-3.58, maker-scaffold2157-snap-gene-0.22, maker-scaffold2161-snap-gene-0.46, maker-scaffold2161-snap-gene-1.32, maker-scaffold2162-augustus-gene-0.36, maker-scaffold2162-augustus-gene-0.37, maker-scaffold2163-snap-gene-0.36, maker-scaffold2163-snap-gene-1.49, maker-scaffold21638-snap-gene-0.5, maker-scaffold2165-snap-gene-1.39, maker-scaffold2168-augustus-gene-0.47,
maker-scaffold2168-augustus-gene-0.49, maker-scaffold2168-augustus-gene-1.10, maker-scaffold2169-augustus-gene-0.29, maker-scaffold2169-snap-gene-2.37, maker-scaffold217-augustus-gene-1.39, maker-scaffold217-augustus-gene-1.40, maker-scaffold2175-augustus-gene-0.37, maker-scaffold2176-augustus-gene-1.41, maker-scaffold2176-snap-gene-1.47, maker-scaffold2176-snap-gene-1.56, maker-scaffold2176-snap-gene-2.13, maker-scaffold2177-augustus-gene-1.21, maker-scaffold2179-snap-gene-0.29, maker-scaffold218-augustus-gene-0.16, maker-scaffold21847-augustus-gene-0.3, maker-scaffold2189-augustus-gene-0.21, maker-scaffold2189-augustus-gene-0.22, maker-scaffold219-augustus-gene-0.22, maker-scaffold219-augustus-gene-1.33, maker-scaffold2192-augustus-gene-1.30, maker-scaffold2194-snap-gene-0.23, maker-scaffold2197-augustus-gene-1.40, maker-scaffold2197-augustus-gene-1.43, maker-scaffold2199-augustus-gene-0.26, maker-scaffold2199-snap-gene-1.39,
maker-scaffold2199-snap-gene-2.29, maker-scaffold22-augustus-gene-0.39, maker-scaffold22-augustus-gene-1.18, maker-scaffold22-snap-gene-0.42, maker-scaffold22-snap-gene-1.26, maker-scaffold2204-augustus-gene-1.23, maker-scaffold2205-augustus-gene-0.33, maker-scaffold2205-augustus-gene-0.34, maker-scaffold2208-snap-gene-0.4, maker-scaffold2209-augustus-gene-0.27, maker-scaffold2209-augustus-gene-0.30, maker-scaffold2209-snap-gene-0.38, maker-scaffold2209-snap-gene-1.55, maker-scaffold221-snap-gene-0.33, maker-scaffold2212-augustus-gene-0.36, maker-scaffold2212-augustus-gene-0.42, maker-scaffold22148-augustus-gene-0.2, maker-scaffold2217-snap-gene-0.38, maker-scaffold2219-snap-gene-0.36, maker-scaffold222-snap-gene-0.11, maker-scaffold2223-augustus-gene-0.19, maker-scaffold2226-snap-gene-0.23, maker-scaffold2229-augustus-gene-0.30, maker-scaffold223-augustus-gene-0.24, maker-scaffold2234-augustus-gene-0.15,
maker-scaffold2236-snap-gene-0.42, maker-scaffold2236-snap-gene-1.66, maker-scaffold2243-augustus-gene-0.21, maker-scaffold2244-augustus-gene-1.50, maker-scaffold2244-augustus-gene-2.28, maker-scaffold2244-augustus-gene-3.37, maker-scaffold2244-augustus-gene-4.43, maker-scaffold2244-augustus-gene-4.44, maker-scaffold2244-snap-gene-0.54, maker-scaffold2244-snap-gene-3.46, maker-scaffold2244-snap-gene-4.49, maker-scaffold225-augustus-gene-0.37, maker-scaffold225-augustus-gene-0.39, maker-scaffold225-augustus-gene-1.9, maker-scaffold2252-augustus-gene-0.48, maker-scaffold2256-augustus-gene-0.32, maker-scaffold2258-snap-gene-0.33, maker-scaffold226-augustus-gene-1.38, maker-scaffold226-snap-gene-1.47, maker-scaffold2260-augustus-gene-0.37, maker-scaffold2260-snap-gene-0.44, maker-scaffold2261-augustus-gene-0.33, maker-scaffold2261-augustus-gene-1.40, maker-scaffold2261-snap-gene-1.54, maker-scaffold2262-augustus-gene-0.18,
maker-scaffold2262-augustus-gene-0.19, maker-scaffold2264-augustus-gene-0.37, maker-scaffold2264-snap-gene-0.56, maker-scaffold2267-augustus-gene-1.24, maker-scaffold2267-augustus-gene-1.26, maker-scaffold2267-snap-gene-1.30, maker-scaffold2271-snap-gene-0.7, maker-scaffold2274-augustus-gene-0.30, maker-scaffold2277-snap-gene-0.35, maker-scaffold2278-snap-gene-0.31, maker-scaffold2278-snap-gene-1.15, maker-scaffold2281-augustus-gene-0.33, maker-scaffold23-augustus-gene-0.38, maker-scaffold23-augustus-gene-1.41, maker-scaffold23-augustus-gene-1.43, maker-scaffold2300-augustus-gene-1.11, maker-scaffold2300-snap-gene-0.52, maker-scaffold2300-snap-gene-1.19, maker-scaffold2301-augustus-gene-1.54, maker-scaffold2301-augustus-gene-1.56, maker-scaffold2301-snap-gene-1.61, maker-scaffold2307-augustus-gene-1.38, maker-scaffold2309-snap-gene-0.12, maker-scaffold231-augustus-gene-0.28, maker-scaffold231-augustus-gene-0.32,
maker-scaffold231-augustus-gene-2.37, maker-scaffold231-snap-gene-2.48, maker-scaffold2312-augustus-gene-0.31, maker-scaffold2318-augustus-gene-1.41, maker-scaffold2325-augustus-gene-0.26, maker-scaffold2326-augustus-gene-1.42, maker-scaffold2326-snap-gene-0.38, maker-scaffold2326-snap-gene-1.61, maker-scaffold2326-snap-gene-1.62, maker-scaffold2327-snap-gene-0.27, maker-scaffold2327-snap-gene-0.28, maker-scaffold2328-augustus-gene-0.20, maker-scaffold233-augustus-gene-2.24, maker-scaffold233-snap-gene-1.37, maker-scaffold233-snap-gene-3.29, maker-scaffold2340-snap-gene-1.38, maker-scaffold2340-snap-gene-1.39, maker-scaffold2342-augustus-gene-1.6, maker-scaffold2344-augustus-gene-0.21, maker-scaffold2345-augustus-gene-2.39, maker-scaffold2345-snap-gene-1.32, maker-scaffold2345-snap-gene-1.33, maker-scaffold2348-snap-gene-0.21, maker-scaffold235-snap-gene-0.42, maker-scaffold2355-augustus-gene-0.26,
maker-scaffold2358-snap-gene-0.22, maker-scaffold236-augustus-gene-0.11, maker-scaffold2360-augustus-gene-1.43, maker-scaffold2360-snap-gene-0.51, maker-scaffold2360-snap-gene-2.53, maker-scaffold2363-augustus-gene-0.39, maker-scaffold2368-augustus-gene-0.30, maker-scaffold2368-snap-gene-0.43, maker-scaffold2368-snap-gene-1.51, maker-scaffold2369-augustus-gene-0.31, maker-scaffold2369-augustus-gene-0.39, maker-scaffold2369-augustus-gene-1.29, maker-scaffold2369-augustus-gene-2.20, maker-scaffold237-snap-gene-0.27, maker-scaffold2372-augustus-gene-1.40, maker-scaffold2372-snap-gene-0.35, maker-scaffold2372-snap-gene-2.43, maker-scaffold2372-snap-gene-3.58, maker-scaffold2373-augustus-gene-0.22, maker-scaffold2374-snap-gene-0.13, maker-scaffold2381-augustus-gene-0.32, maker-scaffold2381-augustus-gene-0.36, maker-scaffold2381-snap-gene-0.40, maker-scaffold2383-snap-gene-0.35, maker-scaffold2383-snap-gene-1.33,
maker-scaffold2383-snap-gene-2.21, maker-scaffold2384-augustus-gene-0.21, maker-scaffold2386-augustus-gene-1.34, maker-scaffold2387-augustus-gene-0.25, maker-scaffold2387-snap-gene-0.26, maker-scaffold2388-augustus-gene-0.4, maker-scaffold239-augustus-gene-0.21, maker-scaffold239-snap-gene-0.27, maker-scaffold2390-augustus-gene-0.16, maker-scaffold2390-augustus-gene-0.17, maker-scaffold2391-snap-gene-0.30, maker-scaffold2394-snap-gene-1.37, maker-scaffold2397-snap-gene-0.33, maker-scaffold24-augustus-gene-0.33, maker-scaffold24-snap-gene-0.38, maker-scaffold240-augustus-gene-0.36, maker-scaffold2400-augustus-gene-1.38, maker-scaffold2400-augustus-gene-1.40, maker-scaffold2400-augustus-gene-2.38, maker-scaffold2400-snap-gene-0.39, maker-scaffold2400-snap-gene-1.45, maker-scaffold2400-snap-gene-2.50, maker-scaffold2401-snap-gene-0.8, maker-scaffold2404-augustus-gene-0.31, maker-scaffold2404-augustus-gene-1.41,
maker-scaffold2404-augustus-gene-1.42, maker-scaffold2404-snap-gene-0.43, maker-scaffold2408-augustus-gene-0.24, maker-scaffold241-snap-gene-0.27, maker-scaffold2415-snap-gene-0.31, maker-scaffold2415-snap-gene-0.38, maker-scaffold2416-augustus-gene-0.9, maker-scaffold2416-snap-gene-0.10, maker-scaffold2418-snap-gene-0.39, maker-scaffold242-augustus-gene-0.29, maker-scaffold2421-snap-gene-0.37, maker-scaffold2422-augustus-gene-0.26, maker-scaffold2422-augustus-gene-1.44, maker-scaffold2422-augustus-gene-2.47, maker-scaffold2426-augustus-gene-1.32, maker-scaffold2428-augustus-gene-0.34, maker-scaffold2428-augustus-gene-0.38, maker-scaffold2428-augustus-gene-0.39, maker-scaffold2428-augustus-gene-1.28, maker-scaffold2428-snap-gene-0.49, maker-scaffold243-augustus-gene-0.29, maker-scaffold2431-augustus-gene-0.25, maker-scaffold2435-augustus-gene-0.28, maker-scaffold2435-snap-gene-1.34, maker-scaffold2436-snap-gene-0.26,
maker-scaffold244-snap-gene-0.59, maker-scaffold244-snap-gene-0.64, maker-scaffold2440-snap-gene-0.7, maker-scaffold2442-snap-gene-0.16, maker-scaffold2443-augustus-gene-1.33, maker-scaffold2443-augustus-gene-3.51, maker-scaffold2443-snap-gene-0.39, maker-scaffold2443-snap-gene-3.64, maker-scaffold2444-augustus-gene-1.33, maker-scaffold2444-augustus-gene-1.35, maker-scaffold2444-augustus-gene-1.40, maker-scaffold2447-augustus-gene-0.36, maker-scaffold2447-snap-gene-0.43, maker-scaffold2448-augustus-gene-0.25, maker-scaffold2449-augustus-gene-0.31, maker-scaffold2449-augustus-gene-1.45, maker-scaffold2449-snap-gene-0.43, maker-scaffold245-snap-gene-0.21, maker-scaffold2460-snap-gene-0.31, maker-scaffold2461-augustus-gene-0.27, maker-scaffold2461-augustus-gene-1.24, maker-scaffold2461-snap-gene-0.34, maker-scaffold2462-augustus-gene-1.41, maker-scaffold2462-snap-gene-1.51, maker-scaffold2464-augustus-gene-0.28,
maker-scaffold2464-augustus-gene-0.33, maker-scaffold2464-snap-gene-0.41, maker-scaffold2466-snap-gene-1.44, maker-scaffold2466-snap-gene-1.50, maker-scaffold247-snap-gene-0.32, maker-scaffold2471-augustus-gene-0.15, maker-scaffold2475-augustus-gene-0.30, maker-scaffold2476-augustus-gene-1.34, maker-scaffold2476-snap-gene-0.44, maker-scaffold2481-augustus-gene-0.29, maker-scaffold2481-augustus-gene-0.31, maker-scaffold2483-snap-gene-0.42, maker-scaffold2485-augustus-gene-0.35, maker-scaffold2486-augustus-gene-0.25, maker-scaffold2490-snap-gene-0.37, maker-scaffold2491-augustus-gene-0.30, maker-scaffold2491-augustus-gene-0.34, maker-scaffold2491-snap-gene-0.36, maker-scaffold2492-snap-gene-0.35, maker-scaffold2497-augustus-gene-0.39, maker-scaffold2498-augustus-gene-0.42, maker-scaffold2500-augustus-gene-1.42, maker-scaffold2500-snap-gene-0.38, maker-scaffold2509-augustus-gene-0.32, maker-scaffold2509-augustus-gene-0.35,
maker-scaffold2509-augustus-gene-1.35, maker-scaffold2509-augustus-gene-1.36, maker-scaffold2509-snap-gene-1.45, maker-scaffold2522-augustus-gene-0.26, maker-scaffold2523-augustus-gene-0.12, maker-scaffold2528-snap-gene-0.32, maker-scaffold2528-snap-gene-1.41, maker-scaffold2528-snap-gene-1.51, maker-scaffold253-snap-gene-1.37, maker-scaffold2530-snap-gene-0.49, maker-scaffold2532-augustus-gene-0.26, maker-scaffold2532-augustus-gene-0.31, maker-scaffold2532-snap-gene-1.21, maker-scaffold2532-snap-gene-1.24, maker-scaffold2533-augustus-gene-0.21, maker-scaffold2533-augustus-gene-0.23, maker-scaffold2533-augustus-gene-0.26, maker-scaffold2533-augustus-gene-1.31, maker-scaffold2533-augustus-gene-1.32, maker-scaffold2535-snap-gene-0.7, maker-scaffold2536-augustus-gene-0.42, maker-scaffold2536-snap-gene-0.48, maker-scaffold2540-augustus-gene-0.38, maker-scaffold2540-snap-gene-1.33, maker-scaffold2547-augustus-gene-0.24,
maker-scaffold2550-snap-gene-0.44, maker-scaffold2550-snap-gene-0.48, maker-scaffold2551-augustus-gene-0.34, maker-scaffold2551-snap-gene-0.36, maker-scaffold2551-snap-gene-0.39, maker-scaffold2552-snap-gene-0.42, maker-scaffold2554-augustus-gene-0.9, maker-scaffold2557-snap-gene-0.31, maker-scaffold2558-snap-gene-0.26, maker-scaffold2559-augustus-gene-1.38, maker-scaffold2559-augustus-gene-1.39, maker-scaffold2559-snap-gene-0.27, maker-scaffold2565-augustus-gene-0.37, maker-scaffold2566-augustus-gene-0.39, maker-scaffold2566-snap-gene-1.69, maker-scaffold2566-snap-gene-1.74, maker-scaffold2566-snap-gene-1.78, maker-scaffold2567-snap-gene-0.24, maker-scaffold2568-augustus-gene-0.5, maker-scaffold257-snap-gene-0.30, maker-scaffold2574-augustus-gene-0.10, maker-scaffold2574-snap-gene-0.14, maker-scaffold2575-augustus-gene-1.22, maker-scaffold2575-snap-gene-0.31, maker-scaffold2578-augustus-gene-0.31,
maker-scaffold2578-snap-gene-1.36, maker-scaffold258-augustus-gene-0.39, maker-scaffold258-snap-gene-0.50, maker-scaffold2580-augustus-gene-0.27, maker-scaffold2583-augustus-gene-0.25, maker-scaffold2583-augustus-gene-1.20, maker-scaffold2583-snap-gene-1.22, maker-scaffold2585-augustus-gene-0.33, maker-scaffold2585-augustus-gene-0.34, maker-scaffold2585-augustus-gene-1.33, maker-scaffold2585-snap-gene-0.46, maker-scaffold2588-snap-gene-0.25, maker-scaffold2592-augustus-gene-1.5, maker-scaffold2596-augustus-gene-0.30, maker-scaffold2596-snap-gene-0.33, maker-scaffold26-augustus-gene-0.20, maker-scaffold260-snap-gene-1.14, maker-scaffold2600-augustus-gene-0.31, maker-scaffold2600-augustus-gene-2.32, maker-scaffold2600-augustus-gene-2.33, maker-scaffold2600-snap-gene-0.40, maker-scaffold2600-snap-gene-1.64, maker-scaffold2600-snap-gene-2.37, maker-scaffold2602-augustus-gene-0.35, maker-scaffold2602-snap-gene-0.48,
maker-scaffold2604-snap-gene-0.25, maker-scaffold2606-snap-gene-0.36, maker-scaffold2606-snap-gene-1.27, maker-scaffold261-augustus-gene-1.26, maker-scaffold2615-augustus-gene-1.34, maker-scaffold2616-augustus-gene-1.28, maker-scaffold2616-snap-gene-3.31, maker-scaffold2617-snap-gene-0.60, maker-scaffold2620-snap-gene-1.12, maker-scaffold2622-snap-gene-0.17, maker-scaffold2627-augustus-gene-0.25, maker-scaffold2628-augustus-gene-1.46, maker-scaffold2628-snap-gene-2.21, maker-scaffold263-augustus-gene-0.41, maker-scaffold263-augustus-gene-1.30, maker-scaffold263-snap-gene-1.37, maker-scaffold2630-augustus-gene-0.8, maker-scaffold2630-augustus-gene-0.9, maker-scaffold2636-augustus-gene-2.38, maker-scaffold2638-augustus-gene-0.29, maker-scaffold2640-augustus-gene-0.37, maker-scaffold2640-snap-gene-0.52, maker-scaffold2641-augustus-gene-0.26, maker-scaffold2649-augustus-gene-0.15, maker-scaffold2654-snap-gene-1.49,
maker-scaffold2655-snap-gene-0.37, maker-scaffold2659-snap-gene-0.33, maker-scaffold2660-augustus-gene-0.23, maker-scaffold2660-augustus-gene-2.11, maker-scaffold2660-augustus-gene-2.12, maker-scaffold2662-augustus-gene-1.36, maker-scaffold2662-augustus-gene-3.10, maker-scaffold2662-augustus-gene-3.12, maker-scaffold2662-snap-gene-0.39, maker-scaffold2662-snap-gene-1.39, maker-scaffold2662-snap-gene-2.39, maker-scaffold2663-augustus-gene-0.39, maker-scaffold2675-snap-gene-0.35, maker-scaffold2675-snap-gene-0.37, maker-scaffold2675-snap-gene-0.41, maker-scaffold2675-snap-gene-0.42, maker-scaffold2676-snap-gene-0.60, maker-scaffold2676-snap-gene-0.66, maker-scaffold2680-augustus-gene-0.39, maker-scaffold2684-augustus-gene-0.15, maker-scaffold2688-snap-gene-0.59, maker-scaffold2689-augustus-gene-0.20, maker-scaffold2689-augustus-gene-0.23, maker-scaffold269-augustus-gene-1.33, maker-scaffold269-augustus-gene-3.7
